Transport, Outer Membrane in Blautia schinkii DSM 10518
Subsystem of EMBL GEMs Blautia schinkii DSM 10518, a genome-scale metabolic model of Blautia schinkii DSM 10518. It holds 10 reactions and 2 genes.
The model file names no subsystems; reactions are grouped by the subsystem or pathway that their identifiers have in BiGG, VMH, KEGG or MetaCyc, so a group may be only a fragment of its pathway.

- 4-Hydroxybenzaldehyde [extracellular space] <=> 4-Hydroxybenzaldehyde [periplasm]. 4-hydroxybenzaldehyde transport via diffusion (extracellular to periplasm), encoded by WP_044942589.1.
- Butanol [extracellular space] <=> Butanol [periplasm]. Butanol transport via diffusion (extracellular to periplasm), encoded by WP_044942589.1.
- Benzoate [extracellular space] <=> Benzoate [periplasm]. Benzoate transport via diffusion (extracellular to periplasm), encoded by WP_044942589.1.
- Fe-enterobactin [extracellular space] + H+ [periplasm] => H+ [cytosol] + Fe-enterobactin [periplasm]. Fe-enterobactin transport via ton system (extracellular), no gene assigned.
- Guanine [extracellular space] <=> Guanine [periplasm]. Guanine transport via diffusion (extracellular to periplasm), encoded by WP_044942589.1.
- 4-Hydroxyphenylacetate [extracellular space] <=> 4-Hydroxyphenylacetate [periplasm]. 4-hydroxyphenylacetate transport via diffusion (extracellular to periplasm), encoded by WP_044946361.1.
- Isobutyrate [extracellular space] <=> Isobutyrate [periplasm]. Isobutyrate transport via diffusion (extracellular to periplasm), encoded by WP_044942589.1.
- Oxalate [extracellular space] <=> Oxalate [periplasm]. Oxalate:Formate antiporter (extracellular to periplasm), encoded by WP_044942589.1.
- Protoheme [periplasm] => Protoheme [extracellular space]. Protoheme transport irreversible out via diffusion (periplasm to extracellular), no gene assigned.
- Toluene [extracellular space] <=> Toluene [periplasm]. Toluene  outer membrane porin transport, encoded by WP_044942589.1.